Organism: Calamus simplicifolius
Source: MapMan bin assignment (PLAZA 5.0)

Genes assigned to this bin (2):
- CALSI_Maker00015974
- CALSI_Maker00039217

MapMan bin: Coenzyme metabolism > tetrahydrofolate metabolism > folyl-polyglutamate synthetase
Identifier: 7.5.6
Parent bin: Coenzyme metabolism > tetrahydrofolate metabolism
